Pathway: Tyrosine metabolism - Pseudoalteromonas arctica
KEGG pathway part00350
Organism: Pseudoalteromonas arctica (Prokaryotes > Bacteria > other Gammaproteobacteria > Pseudoalteromonas)
The steps and any description are KEGG's general ones. This genome's genes are matched to them by orthology.
Class: Metabolism > Amino acid metabolism

Tyrosine degradation, tyrosine => homogentisate (module M00044, partly present)
(1) L-Tyrosine <=> 3-(4-Hydroxyphenyl)pyruvate. L-Tyrosine + 2-Oxoglutarate <=> 3-(4-Hydroxyphenyl)pyruvate + L-Glutamate (R00734, EC 2.6.1.1, 2.6.1.9). Catalysed by aspartate aminotransferase: aspC (PARC_a2817); histidinol-phosphate aminotransferase: hisC (PARC_b0749).
(2) 3-(4-Hydroxyphenyl)pyruvate => Homogentisate. 3-(4-Hydroxyphenyl)pyruvate + Oxygen <=> Homogentisate + CO2 (R02521, EC 1.13.11.27). Catalysed by 4-hydroxyphenylpyruvate dioxygenase: hppD (PARC_a2893).
(3) Homogentisate => 4-Maleylacetoacetate. Homogentisate + Oxygen <=> 4-Maleylacetoacetate (R02519, EC 1.13.11.5). Catalysed by homogentisate 1,2-dioxygenase: hmgA (PARC_b0507).
(4) 4-Maleylacetoacetate <=> 4-Fumarylacetoacetate (R03181, EC 5.2.1.2). Catalysed by maleylacetoacetate isomerase: nagL (PARC_b0506).
(5) 4-Fumarylacetoacetate => Acetoacetate + Fumarate. Acetoacetate + Fumarate <=> 4-Fumarylacetoacetate + H2O (R01364, EC 3.7.1.2). Catalysed by fumarylacetoacetase: fahA (PARC_a2894).

Further reactions
5-Carboxymethyl-2-hydroxymuconate <=> 5-Carboxy-2-oxohept-3-enedioate (R04379, EC 5.3.3.10). Catalysed by 5-carboxymethyl-2-hydroxymuconate isomerase: hpaF (PARC_a3566).
Tyramine => 4-Hydroxyphenylacetaldehyde. Tyramine + H2O + Oxygen <=> 4-Hydroxyphenylacetaldehyde + Ammonia + Hydrogen peroxide (R02382, EC 1.4.3.4). Catalysed by monoamine oxidase: PARC_a1657.
2,4-Dihydroxyhept-2-enedioate => Succinate semialdehyde. Succinate semialdehyde + Pyruvate <=> 2,4-Dihydroxyhept-2-enedioate (R01647, EC 4.1.2.52). Catalysed by 4-hydroxy-2-oxoheptanedioate aldolase: PARC_a1299.
Succinate semialdehyde => Succinate. Succinate semialdehyde + NAD+ + H2O <=> Succinate + NADH + H+ (R00713, EC 1.2.1.16). Catalysed by succinate-semialdehyde dehydrogenase / glutarate-semialdehyde dehydrogenase: gabD (PARC_a0539), gabD (PARC_a0856).
Succinate semialdehyde => Succinate. Succinate semialdehyde + NADP+ + H2O <=> Succinate + NADPH + H+ (R00714, EC 1.2.1.16, 1.2.1.79). Catalysed by succinate-semialdehyde dehydrogenase / glutarate-semialdehyde dehydrogenase: gabD.
Dopamine => 3,4-Dihydroxyphenylacetaldehyde. Dopamine + H2O + Oxygen <=> 3,4-Dihydroxyphenylacetaldehyde + Ammonia + Hydrogen peroxide (R04300, EC 1.4.3.4). Catalysed by monoamine oxidase: PARC_a1657.
3-Methoxytyramine => 3-Methoxy-4-hydroxyphenylacetaldehyde. 3-Methoxytyramine + H2O + Oxygen <=> 3-Methoxy-4-hydroxyphenylacetaldehyde + Hydrogen peroxide + Ammonia (R04890, EC 1.4.3.4). Catalysed by monoamine oxidase: PARC_a1657.
L-Noradrenaline => 3,4-Dihydroxymandelaldehyde. L-Noradrenaline + H2O + Oxygen <=> 3,4-Dihydroxymandelaldehyde + Ammonia + Hydrogen peroxide (R02532, EC 1.4.3.4). Catalysed by monoamine oxidase: PARC_a1657.
L-Normetanephrine => 3-Methoxy-4-hydroxyphenylglycolaldehyde. L-Normetanephrine + H2O + Oxygen <=> 3-Methoxy-4-hydroxyphenylglycolaldehyde + Ammonia + Hydrogen peroxide (R04893, EC 1.4.3.4). Catalysed by monoamine oxidase: PARC_a1657.
L-Adrenaline => 3,4-Dihydroxymandelaldehyde. L-Adrenaline + H2O + Oxygen <=> 3,4-Dihydroxymandelaldehyde + Methylamine + Hydrogen peroxide (R02919, EC 1.4.3.4). Catalysed by monoamine oxidase: PARC_a1657.
L-Metanephrine => 3-Methoxy-4-hydroxyphenylglycolaldehyde. L-Metanephrine + H2O + Oxygen <=> 3-Methoxy-4-hydroxyphenylglycolaldehyde + Hydrogen peroxide + Methylamine (R04894, EC 1.4.3.4). Catalysed by monoamine oxidase: PARC_a1657.
3,4-Dihydroxyphenylethyleneglycol <=> 3,4-Dihydroxymandelaldehyde. 3,4-Dihydroxyphenylethyleneglycol + NAD+ <=> 3,4-Dihydroxymandelaldehyde + NADH + H+ (R04880, EC 1.1.1.1). Catalysed by S-(hydroxymethyl)glutathione dehydrogenase / alcohol dehydrogenase: frmA (PARC_a2244); alcohol dehydrogenase, propanol-preferring: adhP (PARC_b0770).
